Organism: Rattus norvegicus (translated from human by orthology)
Evidence: text mining, prediction, high-throughput screens or automatic expansion of pathway diagrams; not curated as such by hand

Text-mined or predicted regulation:
- A6JJR8 acts on [this gene product] [NetworKIN; PMID 17570479]
- Cdk1 (Cyclin-dependent kinase 1) acts on [this gene product] [NetworKIN; PMID 17570479]
- Cdk2 acts on [this gene product] [NetworKIN; PMID 17570479]
- Gsk3b acts on [this gene product] [NetworKIN; PMID 17570479]
- E2f4 regulates transcription of [this gene product] [HTRIdb, PAZAR, DoRothEA confidence D; PMID 17531812]
- Transcription factors without a cited paper, each regulates transcription of [this gene product]: A0A8I5ZMQ8, Egr1, Esr1, Ets1, Fos, Foxa1, Hnf4a, Mitf, Prdm14, Tal1, Tfap2c [PAZAR, DoRothEA confidence D]; Clock [ARACNe-GTEx, ReMap, DoRothEA confidence C]; Fli1, Terf2, Tfdp1 [ReMap, DoRothEA confidence D]

Target: Ppfia1
Identifier: A0A1B0GWS0